Butanoate metabolism in Ignavigranum ruoffiae DSM 15695
Subsystem of EMBL GEMs Ignavigranum ruoffiae DSM 15695, a genome-scale metabolic model of Ignavigranum ruoffiae DSM 15695. It holds 3 reactions and 1 gene.
The model file names no subsystems; reactions are grouped by the subsystem or pathway that their identifiers have in BiGG, VMH, KEGG or MetaCyc, so a group may be only a fragment of its pathway.

- ATP + Butyrate (n-C4:0) -> ADP + Butanoyl phosphate in the cytosol. Butyrate kinase (EC 2.7.2.7), no gene assigned.
- Butanoyl-CoA + Phosphate <-> CoA + Butanoyl phosphate in the cytosol. Phosphate butyryltransferase (EC 2.3.1.19), encoded by WP_092572658.1.
- CO2 + H2O <-> H+ + Bicarbonate in the cytosol. HCO3 equilibration reaction (EC 4.2.1.1), spontaneous (no gene).